Tetrahydrofolate biosynthesis in Absidia repens

Class: Cofactor biosynthesis. Proteins placed by automatic annotation (unreviewed entries).

Sub-pathway: 4-aminobenzoate from chorismate
Step 1 of 2: aminodeoxychorismate synthase (EC 2.6.1.85). Genes: BCR42DRAFT_366025 (A0A1X2J0S1)
  chorismate + L-glutamine = 4-amino-4-deoxychorismate + L-glutamate [RHEA:11672]

Sub-pathway: 7,8-dihydrofolate from 2-amino-4-hydroxy-6-hydroxymethyl-7,8-dihydropteridine diphosphate and 4-aminobenzoate
Step 1 of 2: dihydropteroate synthase (EC 2.5.1.15); 2-amino-4-hydroxy-6-hydroxymethyldihydropteridine diphosphokinase (EC 2.7.6.3); dihydroneopterin aldolase (EC 4.1.2.25). Genes: BCR42DRAFT_411710 (A0A1X2IM49)
  (7,8-dihydropterin-6-yl)methyl diphosphate + 4-aminobenzoate = 7,8-dihydropteroate + diphosphate [RHEA:19949]
  6-hydroxymethyl-7,8-dihydropterin + ATP = (7,8-dihydropterin-6-yl)methyl diphosphate + AMP + H(+) [RHEA:11412]
  7,8-dihydroneopterin = 6-hydroxymethyl-7,8-dihydropterin + glycolaldehyde [RHEA:10540]

Not placed at a step:
Other members. Genes: BCR42DRAFT_426013 (A0A1X2I272), BCR42DRAFT_422098 (A0A1X2I778)
